One subsystem of Path2Models BMID000000142062, a genome-scale metabolic model of Xanthomonas axonopodis Xac29-1: 29 reactions and 22 genes.
The model assigns no subsystems; reactions are grouped by the KEGG pathway of their KEGG reaction, so a group may be only a fragment of its pathway. Arrows are two-way because the pipeline did not curate directions.

1. R07764, EC 4.2.1.134
   H2O + (2E)-Octadecenoyl-[acp] ⇌ 3-Hydroxyoctadecanoyl-[acp]  (intracellular)
   Genes: XAC29_07120

2. R07763, EC 1.1.1.100
   H(+) + 3-Oxostearoyl-[acp] + NADPH ⇌ 3-Hydroxyoctadecanoyl-[acp] + NADP(+)  (intracellular)
   Genes: XAC29_00420 or XAC29_01980 or XAC29_02215 or XAC29_05665 or XAC29_20610

3. (3R)-3-Hydroxypalmitoyl-[acyl-carrier-protein]:NADP+ oxidoreductase, EC 1.1.1.100, 2.3.1.85, 2.3.1.86
   H(+) + 3-oxopalmitoyl-[acyl-carrier protein] + NADPH ⇌ (3R)-3-Hydroxypalmitoyl-[acyl-carrier protein] + NADP(+)  (intracellular)
   Genes: XAC29_00420 or XAC29_01980 or XAC29_02215 or XAC29_05665 or XAC29_20610

4. (3R)-3-Hydroxypalmitoyl-[acyl-carrier-protein] hydro-lyase, EC 2.3.1.85, 2.3.1.86, 4.2.1.59, 4.2.1.61
   H2O + trans-Hexadec-2-enoyl-[acp] ⇌ (3R)-3-Hydroxypalmitoyl-[acyl-carrier protein]  (intracellular)
   Genes: XAC29_07120 or XAC29_18455

5. (3R)-3-Hydroxytetradecanoyl-[acyl-carrier-protein]:NADP+ oxidoreductase, EC 1.1.1.100, 2.3.1.85, 2.3.1.86
   H(+) + 3-Oxotetradecanoyl-[acp] + NADPH ⇌ (3R)-3-Hydroxytetradecanoyl-[acyl-carrier protein] + NADP(+)  (intracellular)
   Genes: XAC29_00420 or XAC29_01980 or XAC29_02215 or XAC29_05665 or XAC29_20610

6. (3R)-3-Hydroxypalmitoyl-[acyl-carrier-protein] hydro-lyase, EC 2.3.1.85, 2.3.1.86, 4.2.1.59, 4.2.1.61
   H2O + trans-Tetradec-2-enoyl-[acp] ⇌ (3R)-3-Hydroxytetradecanoyl-[acyl-carrier protein]  (intracellular)
   Genes: XAC29_07120 or XAC29_18455

7. (3R)-3-Hydroxydodecanoyl-[acyl-carrier-protein]:NADP+ oxidoreductase, EC 1.1.1.100, 2.3.1.85, 2.3.1.86
   H(+) + 3-Oxododecanoyl-[acp] + NADPH ⇌ (R)-3-Hydroxydodecanoyl-[acp] + NADP(+)  (intracellular)
   Genes: XAC29_00420 or XAC29_01980 or XAC29_02215 or XAC29_05665 or XAC29_20610

8. (3R)-3-Hydroxybutanoyl-[acyl-carrier-protein] hydro-lyase, EC 2.3.1.85, 2.3.1.86, 4.2.1.58, 4.2.1.59, 4.2.1.60, 4.2.1.61
   H2O + trans-Dodec-2-enoyl-[acp] ⇌ (R)-3-Hydroxydodecanoyl-[acp]  (intracellular)
   Genes: XAC29_07120 or XAC29_18455

9. (3R)-3-Hydroxydecanoyl-[acyl-carrier-protein]:NADP+ oxidoreductase, EC 1.1.1.100, 2.3.1.85, 2.3.1.86
   H(+) + 3-Oxodecanoyl-[acp] + NADPH ⇌ (3R)-3-Hydroxydecanoyl-[acyl-carrier protein] + NADP(+)  (intracellular)
   Genes: XAC29_00420 or XAC29_01980 or XAC29_02215 or XAC29_05665 or XAC29_20610

10. (3R)-3-Hydroxybutanoyl-[acyl-carrier-protein] hydro-lyase, EC 2.3.1.85, 2.3.1.86, 4.2.1.58, 4.2.1.59, 4.2.1.60, 4.2.1.61
   H2O + trans-Dec-2-enoyl-[acp] ⇌ (3R)-3-Hydroxydecanoyl-[acyl-carrier protein]  (intracellular)
   Genes: XAC29_07120 or XAC29_18455

11. (3R)-3-Hydroxyoctanoyl-[acyl-carrier-protein]:NADP+ oxidoreductase, EC 1.1.1.100, 2.3.1.85, 2.3.1.86
   H(+) + 3-Oxooctanoyl-[acp] + NADPH ⇌ (3R)-3-Hydroxyoctanoyl-[acyl-carrier protein] + NADP(+)  (intracellular)
   Genes: XAC29_00420 or XAC29_01980 or XAC29_02215 or XAC29_05665 or XAC29_20610

12. (3R)-3-Hydroxybutanoyl-[acyl-carrier-protein] hydro-lyase, EC 2.3.1.85, 2.3.1.86, 4.2.1.58, 4.2.1.59, 4.2.1.61
   H2O + trans-Oct-2-enoyl-[acp] ⇌ (3R)-3-Hydroxyoctanoyl-[acyl-carrier protein]  (intracellular)
   Genes: XAC29_07120 or XAC29_18455

13. (3R)-3-Hydroxyhexanoyl-[acyl-carrier-protein]:NADP+ oxidoreductase, EC 1.1.1.100, 2.3.1.85, 2.3.1.86
   H(+) + 3-Oxohexanoyl-[acp] + NADPH ⇌ (R)-3-Hydroxyhexanoyl-[acp] + NADP(+)  (intracellular)
   Genes: XAC29_00420 or XAC29_01980 or XAC29_02215 or XAC29_05665 or XAC29_20610

14. (3R)-3-Hydroxybutanoyl-[acyl-carrier-protein] hydro-lyase, EC 2.3.1.85, 2.3.1.86, 4.2.1.58, 4.2.1.59
   H2O + trans-Hex-2-enoyl-[acp] ⇌ (R)-3-Hydroxyhexanoyl-[acp]  (intracellular)
   Genes: XAC29_07120 or XAC29_18455

15. (3R)-3-Hydroxybutanoyl-[acyl-carrier protein]:NADP+ oxidoreductase, EC 1.1.1.100, 2.3.1.85, 2.3.1.86
   H(+) + acetoacetyl-[acyl-carrier protein] + NADPH ⇌ NADP(+) + (3R)-3-Hydroxybutanoyl-[acyl-carrier protein]  (intracellular)
   Genes: XAC29_00420 or XAC29_01980 or XAC29_02215 or XAC29_05665 or XAC29_20610

16. (3R)-3-Hydroxybutanoyl-[acyl-carrier-protein] hydro-lyase, EC 4.2.1.58, 4.2.1.59
   H2O + But-2-enoyl-[acyl-carrier protein] ⇌ (3R)-3-Hydroxybutanoyl-[acyl-carrier protein]  (intracellular)
   Genes: XAC29_07120 or XAC29_18455

17. acetyl-CoA:[acyl-carrier-protein] S-acetyltransferase, EC 2.3.1.179, 2.3.1.180, 2.3.1.38, 2.3.1.41, 2.3.1.85, 2.3.1.86
   CoA + acetyl-[acyl-carrier protein] ⇌ acetyl-CoA(4-) + holo-[acyl-carrier protein]  (intracellular)
   Genes: XAC29_01200 or XAC29_05650 or XAC29_09930

18. R07762, EC 2.3.1.179, 2.3.1.199, 2.3.1.41
   CO(2) + 3-Oxostearoyl-[acp] + holo-[acyl-carrier protein] ⇌ carboxyacetyl-[acyl-carrier protein] + palmitoyl-[acyl-carrier protein]  (intracellular)
   Genes: XAC29_05675 or XAC29_18460 or XAC29_20585

19. Acyl-[acyl-carrier-protein]:malonyl-[acyl-carrier-protein] C-acyltransferase (decarboxylating), EC 2.3.1.179, 2.3.1.180, 2.3.1.41, 2.3.1.85, 2.3.1.86
   acetyl-[acyl-carrier protein] + carboxyacetyl-[acyl-carrier protein] ⇌ acetoacetyl-[acyl-carrier protein] + CO(2) + holo-[acyl-carrier protein]  (intracellular)
   Genes: XAC29_01200 or XAC29_05650 or XAC29_09930 or XAC29_18460 or XAC29_20585 or XAC29_05675

20. Tetradecanoyl-[acyl-carrier protein]:malonyl-[acyl-carrier-protein] C-acyltransferase (decarboxylating), EC 2.3.1.179, 2.3.1.180, 2.3.1.41, 2.3.1.85, 2.3.1.86
   CO(2) + 3-oxopalmitoyl-[acyl-carrier protein] + holo-[acyl-carrier protein] ⇌ carboxyacetyl-[acyl-carrier protein] + myristoyl-[acyl-carrier protein]  (intracellular)
   Genes: XAC29_05675 or XAC29_18460 or XAC29_20585

21. dodecanoyl-[acyl-carrier-protein]:malonyl-[acyl-carrier-protein] C-acyltransferase (decarboxylating), EC 2.3.1.179, 2.3.1.180, 2.3.1.41, 2.3.1.85, 2.3.1.86
   CO(2) + 3-Oxotetradecanoyl-[acp] + holo-[acyl-carrier protein] ⇌ carboxyacetyl-[acyl-carrier protein] + a dodecanoyl-[acp]  (intracellular)
   Genes: XAC29_05675 or XAC29_18460 or XAC29_20585

22. Decanoyl-[acyl-carrier protein]:malonyl-[acyl-carrier-protein] C-acyltransferase (decarboxylating), EC 2.3.1.179, 2.3.1.180, 2.3.1.41, 2.3.1.85, 2.3.1.86
   CO(2) + 3-Oxododecanoyl-[acp] + holo-[acyl-carrier protein] ⇌ decanoyl-[acyl-carrier protein] + carboxyacetyl-[acyl-carrier protein]  (intracellular)
   Genes: XAC29_05675 or XAC29_18460 or XAC29_20585

23. Octanoyl-[acyl-carrier protein]:malonyl-[acyl-carrier-protein] C-acyltransferase (decarboxylating), EC 2.3.1.179, 2.3.1.180, 2.3.1.41, 2.3.1.85, 2.3.1.86
   CO(2) + 3-Oxodecanoyl-[acp] + holo-[acyl-carrier protein] ⇌ carboxyacetyl-[acyl-carrier protein] + octanoyl-[acyl-carrier protein]  (intracellular)
   Genes: XAC29_05675 or XAC29_18460 or XAC29_20585

24. hexanoyl-[acyl-carrier protein]:malonyl-[acyl-carrier-protein] C-acyltransferase (decarboxylating), EC 2.3.1.179, 2.3.1.180, 2.3.1.41, 2.3.1.85, 2.3.1.86
   CO(2) + 3-Oxooctanoyl-[acp] + holo-[acyl-carrier protein] ⇌ carboxyacetyl-[acyl-carrier protein] + Hexanoyl-[acp]  (intracellular)
   Genes: XAC29_05675 or XAC29_18460 or XAC29_20585

25. butyryl-[acyl-carrier protein]:malonyl-[acyl-carrier-protein] C-acyltransferase (decarboxylating), EC 2.3.1.179, 2.3.1.180, 2.3.1.41, 2.3.1.85, 2.3.1.86
   CO(2) + 3-Oxohexanoyl-[acp] + holo-[acyl-carrier protein] ⇌ carboxyacetyl-[acyl-carrier protein] + Butyryl-[acp]  (intracellular)
   Genes: XAC29_05675 or XAC29_18460 or XAC29_20585

26. Malonyl-CoA:[acyl-carrier-protein] S-malonyltransferase, EC 2.3.1.0, 2.3.1.39, 2.3.1.85, 2.3.1.86
   CoA + carboxyacetyl-[acyl-carrier protein] ⇌ malonyl-CoA(5-) + holo-[acyl-carrier protein]  (intracellular)
   Genes: XAC29_02885 or XAC29_05660

27. Acetyl-CoA:carbon-dioxide ligase (ADP-forming), EC 6.4.1.2
   H(+) + malonyl-CoA(5-) + ADP + phosphate ⇌ acetyl-CoA(4-) + ATP + bicarbonate  (intracellular)
   Genes: XAC29_02695 or XAC29_02705 or XAC29_07095 or XAC29_13840

28. Palmitate:CoA ligase (AMP-forming), EC 6.2.1.12, 6.2.1.3
   diphosphate(3-) + AMP + palmitoyl-CoA ⇌ palmitate + CoA + ATP  (intracellular)
   Genes: XAC29_09490

29. Acyl-[acyl-carrier-protein],hydrogen-donor:oxygen oxidoreductase, EC 1.14.19.2
   Oleoyl-[acyl-carrier protein] + 2 H2O + an oxidized electron acceptor ⇌ Octadecanoyl-[acyl-carrier protein] + AH2 + dioxygen  (intracellular)
   Genes: XAC29_00920 or XAC29_06960

Subsystem: Fatty acid biosynthesis